Teichoic acid biosynthesis - Viridibacillus arvi
KEGG pathway vij00552
Organism: Viridibacillus arvi (Prokaryotes > Bacteria > Bacilli > Viridibacillus)
Genes are placed on KEGG's reference pathway by orthology. The organism may not use every step.
Class: Metabolism > Glycan biosynthesis and metabolism

## Reactions
* di-trans,poly-cis-Undecaprenyl diphosphate => di-trans,poly-cis-Undecaprenyl phosphate. di-trans,poly-cis-Undecaprenyl diphosphate + H2O <=> di-trans,poly-cis-Undecaprenyl phosphate + Orthophosphate (R05627, EC 3.6.1.27). Catalysed by undecaprenyl-diphosphatase: JNUCC6_16820; undecaprenyl-diphosphatase: JNUCC6_13140.
* D-Alanine + (DAG)1 (Glc)2 (GlcNAc)1 (Gro)2 (*)1 (P)2 => (Ala)1 (DAG)1 (Glc)2 (GlcNAc)1 (Gro)2 (*)1 (P)2. ATP + D-Alanine + G13185 <=> AMP + Diphosphate + G13186 (R12812, EC 6.1.1.13). Catalysed by D-alanine--poly(phosphoribitol) ligase subunit 1: dltA (JNUCC6_14290); membrane protein involved in D-alanine export: dltB (JNUCC6_14285); D-alanine transfer protein: dltD (JNUCC6_14275); D-alanine--poly(phosphoribitol) ligase subunit 2: dltC (JNUCC6_14280).
* D-Alanine + (DAG)1 (Gal)2 (Glc)1 (Gro)2 (*)1 (P)2 => (Ala)1 (DAG)1 (Gal)2 (Glc)1 (Gro)2 (*)1 (P)2. ATP + D-Alanine + G13192 <=> AMP + Diphosphate + G13193 (R12904, EC 6.1.1.13). Catalysed by D-alanine--poly(phosphoribitol) ligase subunit 1: dltA; membrane protein involved in D-alanine export: dltB; D-alanine transfer protein: dltD; D-alanine--poly(phosphoribitol) ligase subunit 2: dltC.
* UDP-N-acetyl-D-glucosamine + di-trans,poly-cis-Undecaprenyl phosphate => N-Acetyl-alpha-D-glucosaminyl-diphospho-ditrans,octacis-undecaprenol. UDP-N-acetyl-D-glucosamine + di-trans,poly-cis-Undecaprenyl phosphate <=> N-Acetyl-alpha-D-glucosaminyl-diphospho-ditrans,octacis-undecaprenol + UMP (R12859, EC 2.7.8.33). Catalysed by UDP-GlcNAc:undecaprenyl-phosphate/decaprenyl-phosphate GlcNAc-1-phosphate transferase: JNUCC6_01010, JNUCC6_18210.
* N-Acetyl-alpha-D-glucosaminyl-diphospho-ditrans,octacis-undecaprenol + UDP-N-acetyl-D-mannosamine => N-Acetyl-beta-D-mannosaminyl-(1->4)-N-acetyl-alpha-D-glucosaminyl-diphospho-ditrans,octacis-undecaprenol. UDP-N-acetyl-D-mannosamine + N-Acetyl-alpha-D-glucosaminyl-diphospho-ditrans,octacis-undecaprenol <=> N-Acetyl-beta-D-mannosaminyl-(1->4)-N-acetyl-alpha-D-glucosaminyl-diphospho-ditrans,octacis-undecaprenol + UDP (R06129, EC 2.4.1.187). Catalysed by N-acetylglucosaminyldiphosphoundecaprenol N-acetyl-beta-D-mannosaminyltransferase: JNUCC6_18150.
* N-Acetyl-beta-D-mannosaminyl-(1->4)-N-acetyl-alpha-D-glucosaminyl-diphospho-ditrans,octacis-undecaprenol + CDP-glycerol => 4-O-[(2R)-1-Glycerophospho]-N-acetyl-beta-D-mannosaminyl-(1->4)-N-acetyl-alpha-D-glucosaminyl-diphospho-ditrans,octacis-undecaprenol. CDP-glycerol + N-Acetyl-beta-D-mannosaminyl-(1->4)-N-acetyl-alpha-D-glucosaminyl-diphospho-ditrans,octacis-undecaprenol <=> CMP + 4-O-[(2R)-1-Glycerophospho]-N-acetyl-beta-D-mannosaminyl-(1->4)-N-acetyl-alpha-D-glucosaminyl-diphospho-ditrans,octacis-undecaprenol (R12860, EC 2.7.8.44). Catalysed by teichoic acid glycerol-phosphate primase: JNUCC6_17780.
* CDP-glycerol + 4-O-[(2R)-1-Glycerophospho]-N-acetyl-beta-D-mannosaminyl-(1->4)-N-acetyl-alpha-D-glucosaminyl-diphospho-ditrans,octacis-undecaprenol => PolyGroP-WTA. n CDP-glycerol + 4-O-[(2R)-1-Glycerophospho]-N-acetyl-beta-D-mannosaminyl-(1->4)-N-acetyl-alpha-D-glucosaminyl-diphospho-ditrans,octacis-undecaprenol <=> n CMP + PolyGroP-WTA (R12861, EC 2.7.8.12). Catalysed by CDP-glycerol glycerophosphotransferase: JNUCC6_17785, JNUCC6_17790.
* D-Alanine + alpha-Glycosylated WTA => (Ala)1 (Glc)1 (GlcNAc)1 (Gro)2 (ManNAc)1 (*)1 (P)2 (PP-Und)1. ATP + D-Alanine + alpha-Glycosylated WTA <=> AMP + Diphosphate + G13180 (R12863, EC 6.1.1.13). Catalysed by D-alanine--poly(phosphoribitol) ligase subunit 1: dltA; membrane protein involved in D-alanine export: dltB; D-alanine transfer protein: dltD; D-alanine--poly(phosphoribitol) ligase subunit 2: dltC.
* D-Alanine + beta-Glycosylated WTA => (Ala)1 (Glc)1 (GlcNAc)1 (Gro)1 (ManNAc)1 (Rib-ol)2 (*)1 (P)3 (PP-Und)1. ATP + D-Alanine + beta-Glycosylated WTA <=> AMP + Diphosphate + G13171 (R12867, EC 6.1.1.13). Catalysed by D-alanine--poly(phosphoribitol) ligase subunit 1: dltA; membrane protein involved in D-alanine export: dltB; D-alanine transfer protein: dltD; D-alanine--poly(phosphoribitol) ligase subunit 2: dltC.
* D-Alanine + alpha-O-GlcNAcylated WTA => (Ala)1 (GlcNAc)2 (Gro)2 (ManNAc)1 (Rib-ol)1 (*)1 (P)3 (PP-Und)1. ATP + D-Alanine + alpha-O-GlcNAcylated WTA <=> AMP + Diphosphate + G13175 (R12871, EC 6.1.1.13). Catalysed by D-alanine--poly(phosphoribitol) ligase subunit 1: dltA; membrane protein involved in D-alanine export: dltB; D-alanine transfer protein: dltD; D-alanine--poly(phosphoribitol) ligase subunit 2: dltC.
* D-Alanine + beta-O-GlcNAcylated WTA => (Ala)1 (GlcNAc)2 (Gro)2 (ManNAc)1 (Rib-ol)1 (*)1 (P)3 (PP-Und)1. ATP + D-Alanine + beta-O-GlcNAcylated WTA <=> AMP + Diphosphate + G13177 (R12873, EC 6.1.1.13). Catalysed by D-alanine--poly(phosphoribitol) ligase subunit 1: dltA; membrane protein involved in D-alanine export: dltB; D-alanine transfer protein: dltD; D-alanine--poly(phosphoribitol) ligase subunit 2: dltC.
* D-Alanine + (GlcNAc)2 (Gro)2 (ManNAc)1 (Rib-ol)1 (*)1 (P)3 (PP-Und)1 => (Ala)1 (GlcNAc)2 (Gro)2 (ManNAc)1 (Rib-ol)1 (*)1 (P)3 (PP-Und)1. ATP + D-Alanine + G13178 <=> AMP + Diphosphate + G13179 (R12875, EC 6.1.1.13). Catalysed by D-alanine--poly(phosphoribitol) ligase subunit 1: dltA; membrane protein involved in D-alanine export: dltB; D-alanine transfer protein: dltD; D-alanine--poly(phosphoribitol) ligase subunit 2: dltC.
* Phosphatidylglycerol + Glc2-DAG => GroP-Glc2DAG. Phosphatidylglycerol + Glc2-DAG <=> 1,2-Diacyl-sn-glycerol + GroP-Glc2DAG (R12900, EC 2.7.8.20). Catalysed by lipoteichoic acid synthase: JNUCC6_07965.
* Phosphatidylglycerol + GroP-Glc2DAG => Polyglycerolphosphate lipoteichoic acid. n Phosphatidylglycerol + GroP-Glc2DAG <=> n 1,2-Diacyl-sn-glycerol + Polyglycerolphosphate lipoteichoic acid (R12901). Catalysed by lipoteichoic acid synthase: JNUCC6_07965.
* Phosphatidylglycerol + GroP-Gal-Glc-DAG => Polyglycerolphosphate lipoteichoic acid. n Phosphatidylglycerol + GroP-Gal-Glc-DAG <=> n 1,2-Diacyl-sn-glycerol + Polyglycerolphosphate lipoteichoic acid (R12813). Catalysed by lipoteichoic acid synthase: JNUCC6_07965.

## Other genes on the map
* JNUCC6_02485: LCP family protein [K01005; EC 2.7.8.-]
* JNUCC6_03040: LCP family protein [K01005; EC 2.7.8.-]
* JNUCC6_05380: LCP family protein [K01005; EC 2.7.8.-]
* JNUCC6_18175: LCP family protein [K01005; EC 2.7.8.-]
* JNUCC6_18215: LCP family protein [K01005; EC 2.7.8.-]
